MapMan bin: DNA damage response > homologous recombination repair (HR) > Smc5-Smc6 complex > NSE2-SMC5-SMC6 subcomplex
Species: Actinidia chinensis
Database: MapMan bin assignment (PLAZA 5.0)
Identifier: 14.3.6.1
Parent bin: DNA damage response > homologous recombination repair (HR) > Smc5-Smc6 complex
Child terms with annotated genes: DNA damage response > homologous recombination repair (HR) > Smc5-Smc6 complex > NSE2-SMC5-SMC6 subcomplex > component SMC5 (2); DNA damage response > homologous recombination repair (HR) > Smc5-Smc6 complex > NSE2-SMC5-SMC6 subcomplex > component SMC6 (1); DNA damage response > homologous recombination repair (HR) > Smc5-Smc6 complex > NSE2-SMC5-SMC6 subcomplex > SUMO-ligase component HYP2/NSE2 (2)

DNA damage response > homologous recombination repair (HR) > Smc5-Smc6 complex > NSE2-SMC5-SMC6 subcomplex > component SMC5 (2):
Actinidia21540 Actinidia21541

DNA damage response > homologous recombination repair (HR) > Smc5-Smc6 complex > NSE2-SMC5-SMC6 subcomplex > component SMC6 (1):
- Actinidia13583

DNA damage response > homologous recombination repair (HR) > Smc5-Smc6 complex > NSE2-SMC5-SMC6 subcomplex > SUMO-ligase component HYP2/NSE2 (2):
Actinidia12544, Actinidia07498
